EMBL GEMs Niastella koreensis GR20 10: Carbohydrates and related molecules
Organism: Niastella koreensis GR20 10
5 reactions and 4 genes.
The model file names no subsystems; reactions are grouped by the subsystem or pathway that their identifiers have in BiGG, VMH, KEGG or MetaCyc, so a group may be only a fragment of its pathway.

1. FORAMD, EC 3.5.1.49
   H2O + Formamide -> Formate + Ammonium  (cytosol)

2. Gluconokinase, EC 2.7.1.12
   ATP + D Gluconate -> 6-Phospho-D-gluconate + ADP + H+  (cytosol)
   Genes: WP_014220611.1

3. Inositol catabolic reactions  lumped
   ATP + 2-Inosose -> ADP + Dihydroxyacetone phosphate + 2 H+ + Malonate semialdehyde  (cytosol)

4. Alpha N arabinofuranosidase
   3 H2O + Alpha L Arabinan -> 3 L-Arabinose  (extracellular space)
   Genes: WP_014217006.1 or WP_014218695.1

5. Maltodextrin glucosidase  dextrin
   2 H2O + Dextrin -> 2 D-Glucose  (cytosol)
   Genes: WP_014219902.1

Genes: WP_014220611.1, WP_014217006.1, WP_014218695.1, WP_014219902.1